A KEGG organism pathway
Organism: Acetobacter tropicalis (Prokaryotes > Bacteria > Alphaproteobacteria > Acetobacter)
Genes are placed on KEGG's reference pathway by orthology. The organism may not use every step.

[Reaction sequence 1 (genes listed for only part of it)]
1) L-Methionine => S-Adenosyl-L-methionine. Orthophosphate + Diphosphate + S-Adenosyl-L-methionine <=> ATP + L-Methionine + H2O (R00177, EC 2.5.1.6). Catalysed by S-adenosylmethionine synthetase: CIW82_02590.
2) S-Adenosyl-L-methionine => S-Adenosylmethioninamine. S-Adenosyl-L-methionine + H+ <=> S-Adenosylmethioninamine + CO2 (R00178, EC 4.1.1.50). Catalysed by S-adenosylmethionine decarboxylase: speD (CIW82_06320).
3) S-Adenosylmethioninamine => 5'-Methylthioadenosine. S-Adenosylmethioninamine + Putrescine <=> 5'-Methylthioadenosine + Spermidine (R01920, EC 2.5.1.16). Catalysed by spermidine synthase: CIW82_06325.
4) 5'-Methylthioadenosine => 5-Methylthio-D-ribose. Reaction R01401. No gene is listed for this step.
5) 5-Methylthio-D-ribose => S-Methyl-5-thio-D-ribose 1-phosphate. ATP + 5-Methylthio-D-ribose <=> ADP + S-Methyl-5-thio-D-ribose 1-phosphate (R04143, EC 2.7.1.100). Catalysed by 5-methylthioribose kinase: mtnK (CIW82_04570).
Alternative to steps 4-5: 5'-Methylthioadenosine => S-Methyl-5-thio-D-ribose 1-phosphate. 5'-Methylthioadenosine + Orthophosphate <=> Adenine + S-Methyl-5-thio-D-ribose 1-phosphate (R01402, EC 2.4.2.28). Catalysed by 5'-methylthioadenosine phosphorylase: CIW82_10865; purine-nucleoside/S-methyl-5'-thioadenosine phosphorylase / adenosine deaminase: CIW82_17845.
6) S-Methyl-5-thio-D-ribose 1-phosphate <=> S-Methyl-5-thio-D-ribulose 1-phosphate (R04420, EC 5.3.1.23). Catalysed by methylthioribose-1-phosphate isomerase: mtnA (CIW82_17740).
7) S-Methyl-5-thio-D-ribulose 1-phosphate => 2,3-Diketo-5-methylthiopentyl-1-phosphate. S-Methyl-5-thio-D-ribulose 1-phosphate <=> 2,3-Diketo-5-methylthiopentyl-1-phosphate + H2O (R07392, EC 4.2.1.109). Catalysed by methylthioribulose-1-phosphate dehydratase: CIW82_10475.
8) 2,3-Diketo-5-methylthiopentyl-1-phosphate => 2-Hydroxy-3-keto-5-methylthiopentenyl-1-phosphate. Reaction R07393. No gene is listed for this step.
9) 2-Hydroxy-3-keto-5-methylthiopentenyl-1-phosphate => 1,2-Dihydroxy-5-(methylthio)pent-1-en-3-one. Reaction R07394. No gene is listed for this step.
Alternative to steps 8-9: 2,3-Diketo-5-methylthiopentyl-1-phosphate => 1,2-Dihydroxy-5-(methylthio)pent-1-en-3-one. 2,3-Diketo-5-methylthiopentyl-1-phosphate + H2O <=> 1,2-Dihydroxy-5-(methylthio)pent-1-en-3-one + Orthophosphate (R07395, EC 3.1.3.77). Catalysed by enolase-phosphatase E1: mtnC (CIW82_10485).
10) 1,2-Dihydroxy-5-(methylthio)pent-1-en-3-one => 4-Methylthio-2-oxobutanoic acid. 1,2-Dihydroxy-5-(methylthio)pent-1-en-3-one + Oxygen <=> 4-Methylthio-2-oxobutanoic acid + Formate (R07364, EC 1.13.11.54). Catalysed by 1,2-dihydroxy-3-keto-5-methylthiopentene dioxygenase: CIW82_10480.
11) 4-Methylthio-2-oxobutanoic acid => L-Methionine. Reaction R07396 or R12507. No gene is listed for this step.

[Reaction sequence 2 (genes listed for only part of it)]
1) L-Aspartate => 4-Phospho-L-aspartate. ATP + L-Aspartate <=> ADP + 4-Phospho-L-aspartate (R00480, EC 2.7.2.4). Catalysed by aspartate kinase: CIW82_12510.
2) 4-Phospho-L-aspartate => L-Aspartate 4-semialdehyde. L-Aspartate 4-semialdehyde + Orthophosphate + NADP+ <=> 4-Phospho-L-aspartate + NADPH + H+ (R02291, EC 1.2.1.11). Catalysed by aspartate-semialdehyde dehydrogenase: CIW82_04375.
3) L-Aspartate 4-semialdehyde <=> L-Homoserine. L-Homoserine + NAD+ <=> L-Aspartate 4-semialdehyde + NADH + H+ (R01773, EC 1.1.1.3). Catalysed by homoserine dehydrogenase: CIW82_07045. Alternatively: L-Homoserine + NADP+ <=> L-Aspartate 4-semialdehyde + NADPH + H+ (R01775, EC 1.1.1.3). Catalysed by homoserine dehydrogenase: CIW82_07045.
4) L-Homoserine <=> O-Succinyl-L-homoserine. Succinyl-CoA + L-Homoserine <=> CoA + O-Succinyl-L-homoserine (R01777, EC 2.3.1.46). Catalysed by homoserine O-acetyltransferase/O-succinyltransferase: CIW82_17205.
5) O-Succinyl-L-homoserine => L-Cystathionine. Reaction R03260. No gene is listed for this step.
6) From the product of step 3: L-Homoserine => O-Phospho-L-homoserine. Reaction R01771. No gene is listed for this step.
7) O-Phospho-L-homoserine => L-Cystathionine. Reaction R13363. No gene is listed for this step.
8) L-Cystathionine => L-Homocysteine. L-Cystathionine + H2O <=> L-Homocysteine + Ammonia + Pyruvate (R01286, EC 4.4.1.13). Catalysed by cysteine-S-conjugate beta-lyase: metC (CIW82_12860).
9) L-Homocysteine => L-Methionine. 5-Methyltetrahydropteroyltri-L-glutamate + L-Homocysteine <=> Tetrahydropteroyltri-L-glutamate + L-Methionine (R04405, EC 2.1.1.14). Catalysed by 5-methyltetrahydropteroyltriglutamate--homocysteine methyltransferase: CIW82_02960.

[Further reactions]
S-Adenosyl-L-homocysteine => L-Homocysteine. S-Adenosyl-L-homocysteine + H2O <=> Adenosine + L-Homocysteine (R00192, EC 3.13.2.1). Catalysed by adenosylhomocysteinase: CIW82_10660.
L-Serine <=> O-Acetyl-L-serine. L-Serine + Acetyl-CoA <=> O-Acetyl-L-serine + CoA (R00586, EC 2.3.1.30). Catalysed by serine O-acetyltransferase: cysE (CIW82_09985).
S-Adenosyl-L-methionine => N-Acyl-L-homoserine lactone + 5'-Methylthioadenosine. Acyl-[acyl-carrier protein] + S-Adenosyl-L-methionine <=> Acyl-carrier protein + 5'-Methylthioadenosine + N-Acyl-L-homoserine lactone (R08940, EC 2.3.1.184). Catalysed by acyl homoserine lactone synthase: CIW82_07775.
1,2-Dihydroxy-5-(methylthio)pent-1-en-3-one => 3-(Methylthio)propanoate. 1,2-Dihydroxy-5-(methylthio)pent-1-en-3-one + Oxygen <=> 3-(Methylthio)propanoate + Formate + CO (R07363, EC 1.13.11.53). Catalysed by 1,2-dihydroxy-3-keto-5-methylthiopentene dioxygenase: CIW82_10480.
L-Homoserine => O-Acetyl-L-homoserine. Acetyl-CoA + L-Homoserine <=> CoA + O-Acetyl-L-homoserine (R01776, EC 2.3.1.31). Catalysed by homoserine O-acetyltransferase/O-succinyltransferase: CIW82_17205.
2-Oxobutanoate <=> (S)-2-Aminobutanoate. (S)-2-Aminobutanoate + 2-Oxoglutarate <=> 2-Oxobutanoate + L-Glutamate (R10991, EC 2.6.1.42). Catalysed by branched-chain amino acid aminotransferase: CIW82_06600, CIW82_09000.
(S)-2-Aminobutanoate => gamma-L-Glutamyl-L-2-aminobutyrate. ATP + L-Glutamate + (S)-2-Aminobutanoate <=> ADP + Orthophosphate + gamma-L-Glutamyl-L-2-aminobutyrate (R10993, EC 6.3.2.2). Catalysed by glutamate---cysteine ligase: CIW82_16455.
O-Succinyl-L-homoserine => L-Homocysteine. O-Succinyl-L-homoserine + Hydrogen sulfide <=> L-Homocysteine + Succinate (R01288, EC 2.5.1.-). Catalysed by O-succinylhomoserine sulfhydrylase: metZ (CIW82_09890).
L-Cysteine <=> Pyruvate. L-Cysteine + H2O <=> Hydrogen sulfide + Pyruvate + Ammonia (R00782, EC 4.4.1.13). Catalysed by cysteine-S-conjugate beta-lyase: metC.
3-Sulfino-L-alanine <=> L-Alanine + Sulfur dioxide (R00863, EC 4.1.1.12). Catalysed by aspartate 4-decarboxylase: CIW82_07840.
3-Sulfino-L-alanine => 3-Sulfinylpyruvate. 3-Sulfino-L-alanine + 2-Oxoglutarate <=> 3-Sulfinylpyruvate + L-Glutamate (R02619, EC 2.6.1.1). Catalysed by aspartate aminotransferase: CIW82_08935, CIW82_08940, CIW82_15065; aspartate aminotransferase: CIW82_05405.
Mercaptopyruvate => Pyruvate. Mercaptopyruvate + Thioredoxin <=> Hydrogen sulfide + Pyruvate + Thioredoxin disulfide (R03105, EC 2.8.1.2). Catalysed by thiosulfate/3-mercaptopyruvate sulfurtransferase: CIW82_02220, CIW82_12865.
L-Cysteine <=> Mercaptopyruvate. L-Cysteine + 2-Oxoglutarate <=> Mercaptopyruvate + Glutamate (R00896, EC 2.6.1.1). Catalysed by aspartate aminotransferase: CIW82_08935, CIW82_08940, CIW82_15065; aspartate aminotransferase: CIW82_05405.
L-Cysteate <=> 3-Sulfopyruvate. L-Cysteate + 2-Oxoglutarate <=> 3-Sulfopyruvate + L-Glutamate (R02433, EC 2.6.1.1). Catalysed by aspartate aminotransferase: CIW82_08935, CIW82_08940, CIW82_15065; aspartate aminotransferase: CIW82_05405.
L-Cystine => Thiocysteine. L-Cystine + H2O <=> Pyruvate + Ammonia + Thiocysteine (R02408, EC 4.4.1.13). Catalysed by cysteine-S-conjugate beta-lyase: metC.
O-Phospho-L-serine <=> 3-Phosphonooxypyruvate. O-Phospho-L-serine + 2-Oxoglutarate <=> 3-Phosphonooxypyruvate + L-Glutamate (R04173, EC 2.6.1.52). Catalysed by phosphoserine aminotransferase: CIW82_04335.
3-Phosphonooxypyruvate <=> 3-Phospho-D-glycerate. 3-Phospho-D-glycerate + NAD+ <=> 3-Phosphonooxypyruvate + NADH + H+ (R01513, EC 1.1.1.95). Catalysed by D-3-phosphoglycerate dehydrogenase / 2-oxoglutarate reductase: CIW82_12850.
1-Aminocyclopropane-1-carboxylate => 2-Oxobutanoate. 1-Aminocyclopropane-1-carboxylate + H2O <=> 2-Oxobutanoate + Ammonia (R00997, EC 3.5.99.7). Catalysed by 1-aminocyclopropane-1-carboxylate deaminase: CIW82_00645.
L-Methionine S-oxide => L-Methionine. L-Methionine + Thioredoxin disulfide + H2O <=> L-Methionine S-oxide + Thioredoxin (R02025, EC 1.8.4.14). Catalysed by L-methionine (R)-S-oxide reductase: CIW82_07180.

[Other genes on the map]
cysK (CIW82_10550): cysteine synthase
CIW82_17760: cysteine synthase

Name of this pathway: Cysteine and methionine metabolism - Acetobacter tropicalis
KEGG pathway ato00270
Class: Metabolism > Amino acid metabolism

[Modules complete in this genome]
Cysteine biosynthesis, serine => cysteine (M00021)
